# Protein homeostasis > ubiquitin-proteasome system > 26S proteasome > 20S core particle > alpha-type components > component alpha type-3

Organism: Oryza sativa Japonica Group
Source: MapMan bin assignment (MapMan store resource 541)

Genes assigned to this bin (3):
- LOC4340253 (proteasome subunit alpha type-4-2-like)
- LOC107278560 (proteasome subunit alpha type-4-1)
- LOC4340285 (proteasome subunit alpha type-4-1)

Identifier: 19.2.5.1.1.3
Parent bin: Protein homeostasis > ubiquitin-proteasome system > 26S proteasome > 20S core particle > alpha-type components
